Virion - Hepatitis viruses - Amphiura filiformis
KEGG pathway afil03272
Organism: Amphiura filiformis (Eukaryotes > Animals > other Deuterostomes > Echinoderms)
Genes are placed on KEGG's reference pathway by orthology. The organism may not use every step.
Only part of this genome's gene assignments is listed here.
Class: Genetic Information Processing > Information processing in viruses

Genes:
- 140161212: basement membrane-specific heparan sulfate proteoglycan core protein [K06255]
- 140168364: CD63 antigen-like isoform X1 [K06497]
- 140170173: lysosomal-associated membrane protein 1/2 [K06528]
- 140138703: tumor susceptibility gene 101 protein-like isoform X1 [K12183]
- 140155292: uncharacterized protein [K12183]
- 140160774: programmed cell death 6-interacting protein [K12200]
- 140153000: scavenger receptor class B member 1-like [K13885]
- 140166487: scavenger receptor class B member 1-like isoform X1 [K13885]
- 140160559: charged multivesicular body protein 7 [K15053]
- 140135458: vacuolar protein sorting-associated protein IST1 [K19476]
